PpGpp biosynthesis in Lottiidibacillus patelloidae

Class: Purine metabolism. Proteins placed by automatic annotation (unreviewed entries).

Sub-pathway: ppGpp from GTP
Step 1 of 2: GTP diphosphokinase (EC 2.7.6.5). Genes: CIB95_05545 (A0A263BVS5)
  GTP + ATP = guanosine 3'-diphosphate 5'-triphosphate + AMP [RHEA:22088]

Not placed at a step:
Other members. Genes: CIB95_12530 (A0A263BRB1), CIB95_01530 (A0A263BX21)
